Lipoic acid metabolism - Candidatus Thiothrix anitrata
KEGG pathway tani00785
Organism: Candidatus Thiothrix anitrata (Prokaryotes > Bacteria > other Gammaproteobacteria > Thiothrix)
Derived from the reference map by orthology, which does not show that the pathway is active here.
Class: Metabolism > Metabolism of cofactors and vitamins

Pyruvate oxidation, pyruvate => acetyl-CoA (module M00307, complete in this genome):
1. Pyruvate + Thiamin diphosphate => 2-(alpha-Hydroxyethyl)thiamine diphosphate. Pyruvate + Thiamin diphosphate <=> 2-(alpha-Hydroxyethyl)thiamine diphosphate + CO2 (R00014, EC 1.2.4.1). Catalysed by pyruvate dehydrogenase E1 component: aceE (J8380_10935).
2. 2-(alpha-Hydroxyethyl)thiamine diphosphate + Enzyme N6-(lipoyl)lysine <=> [Dihydrolipoyllysine-residue acetyltransferase] S-acetyldihydrolipoyllysine + Thiamin diphosphate (R03270, EC 1.2.4.1). Catalysed by pyruvate dehydrogenase E1 component: aceE.
3. [Dihydrolipoyllysine-residue acetyltransferase] S-acetyldihydrolipoyllysine => Acetyl-CoA + Enzyme N6-(dihydrolipoyl)lysine. Acetyl-CoA + Enzyme N6-(dihydrolipoyl)lysine <=> CoA + [Dihydrolipoyllysine-residue acetyltransferase] S-acetyldihydrolipoyllysine (R02569, EC 2.3.1.12). Catalysed by pyruvate dehydrogenase E2 component (dihydrolipoyllysine-residue acetyltransferase): aceF (J8380_10930).
  Alternative to steps 1-3: Pyruvate => Acetyl-CoA. Pyruvate + CoA + NAD+ <=> Acetyl-CoA + CO2 + NADH + H+ (R00209, EC 1.2.1.104). Catalysed by pyruvate dehydrogenase E1 component: aceE; dihydrolipoyl dehydrogenase: lpdA (J8380_10150), lpdA (J8380_10925); pyruvate dehydrogenase E2 component (dihydrolipoyllysine-residue acetyltransferase): aceF.
4. Enzyme N6-(dihydrolipoyl)lysine <=> Enzyme N6-(lipoyl)lysine. Enzyme N6-(dihydrolipoyl)lysine + NAD+ <=> Enzyme N6-(lipoyl)lysine + NADH + H+ (R07618, EC 1.8.1.4). Catalysed by dihydrolipoyl dehydrogenase: lpdA.

Lipoic acid biosynthesis, plants and bacteria, octanoyl-ACP => dihydrolipoyl-E2/H (module M00881, complete in this genome):
1. Octanoyl-[acp] => [Lipoyl-carrier protein E2]-N6-octanoyl-L-lysine. Octanoyl-[acp] + Lipoyl-carrier protein E2 <=> [Lipoyl-carrier protein E2]-N6-octanoyl-L-lysine + Acyl-carrier protein (R12427, EC 2.3.1.181). Catalysed by lipoyl(octanoyl) transferase: lipB (J8380_02550), lipB (J8380_02640).
2. [Lipoyl-carrier protein E2]-N6-octanoyl-L-lysine => Enzyme N6-(dihydrolipoyl)lysine. [Lipoyl-carrier protein E2]-N6-octanoyl-L-lysine + [Fe-S] cluster scaffold protein carrying a [4Fe-4S]2+ cluster + 2 S-Adenosyl-L-methionine + 2 Reduced [2Fe-2S] ferredoxin + 8 H+ <=> Enzyme N6-(dihydrolipoyl)lysine + [Fe-S] cluster scaffold protein + 2 Hydrogen sulfide + 4 Fe2+ + 2 L-Methionine + 2 5'-Deoxyadenosine + 2 Oxidized [2Fe-2S] ferredoxin (R12423, EC 2.8.1.8). Catalysed by lipoyl synthase: lipA (J8380_05845).
3. From the substrate of step 1: Octanoyl-[acp] => [Glycine cleavage system H]-N6-octanoyl-L-lysine. Octanoyl-[acp] + Glycine cleavage system H <=> [Glycine cleavage system H]-N6-octanoyl-L-lysine + Acyl-carrier protein (R12428, EC 2.3.1.181). Catalysed by lipoyl(octanoyl) transferase: lipB.
4. [Glycine cleavage system H]-N6-octanoyl-L-lysine => Dihydrolipoylprotein. [Glycine cleavage system H]-N6-octanoyl-L-lysine + [Fe-S] cluster scaffold protein carrying a [4Fe-4S]2+ cluster + 2 S-Adenosyl-L-methionine + 2 Reduced [2Fe-2S] ferredoxin + 8 H+ <=> Dihydrolipoylprotein + [Fe-S] cluster scaffold protein + 2 Hydrogen sulfide + 4 Fe2+ + 2 L-Methionine + 2 5'-Deoxyadenosine + 2 Oxidized [2Fe-2S] ferredoxin (R12424, EC 2.8.1.8). Catalysed by lipoyl synthase: lipA.

Glycine cleavage system (module M00621, complete in this genome):
1. Glycine + Lipoylprotein <=> [Protein]-S8-aminomethyldihydrolipoyllysine + CO2 (R03425, EC 1.4.4.2). Catalysed by glycine cleavage system P protein (glycine dehydrogenase): gcvP (J8380_12935).
2. [Protein]-S8-aminomethyldihydrolipoyllysine + Tetrahydrofolate <=> Dihydrolipoylprotein + 5,10-Methylenetetrahydrofolate + Ammonia (R04125, EC 2.1.2.10). Catalysed by glycine cleavage system T protein (aminomethyltransferase): gcvT (J8380_12925).
3. Dihydrolipoylprotein <=> Lipoylprotein. Dihydrolipoylprotein + NAD+ <=> Lipoylprotein + NADH + H+ (R03815, EC 1.8.1.4). Catalysed by dihydrolipoyl dehydrogenase: lpdA.
4. From the substrate of step 2: Glycine + Tetrahydrofolate => Ammonia + 5,10-Methylenetetrahydrofolate. Glycine + Tetrahydrofolate + NAD+ <=> 5,10-Methylenetetrahydrofolate + Ammonia + CO2 + NADH + H+ (R01221, EC 1.4.1.27). Catalysed by glycine cleavage system P protein (glycine dehydrogenase): gcvP; dihydrolipoyl dehydrogenase: lpdA; glycine cleavage system T protein (aminomethyltransferase): gcvT; glycine cleavage system H protein: gcvH (J8380_12930).

Further reactions:
  2-Oxoglutarate + Thiamin diphosphate => 3-Carboxy-1-hydroxypropyl-ThPP. 2-Oxoglutarate + Thiamin diphosphate <=> 3-Carboxy-1-hydroxypropyl-ThPP + CO2 (R00621, EC 1.2.4.2). Catalysed by 2-oxoglutarate dehydrogenase E1 component: J8380_10135, J8380_12530.
  3-Carboxy-1-hydroxypropyl-ThPP + Enzyme N6-(lipoyl)lysine <=> [Dihydrolipoyllysine-residue succinyltransferase] S-succinyldihydrolipoyllysine + Thiamin diphosphate (R03316, EC 1.2.4.2). Catalysed by 2-oxoglutarate dehydrogenase E1 component: J8380_10135, J8380_12530.
  [Dihydrolipoyllysine-residue succinyltransferase] S-glutaryldihydrolipoyllysine => Enzyme N6-(dihydrolipoyl)lysine + Glutaryl-CoA. Glutaryl-CoA + Enzyme N6-(dihydrolipoyl)lysine <=> CoA + [Dihydrolipoyllysine-residue succinyltransferase] S-glutaryldihydrolipoyllysine (R02571, EC 2.3.1.61). Catalysed by 2-oxoglutarate dehydrogenase E2 component (dihydrolipoamide succinyltransferase): odhB (J8380_10145).
  [Dihydrolipoyllysine-residue succinyltransferase] S-succinyldihydrolipoyllysine => Succinyl-CoA + Enzyme N6-(dihydrolipoyl)lysine. Succinyl-CoA + Enzyme N6-(dihydrolipoyl)lysine <=> CoA + [Dihydrolipoyllysine-residue succinyltransferase] S-succinyldihydrolipoyllysine (R02570, EC 2.3.1.61). Catalysed by 2-oxoglutarate dehydrogenase E2 component (dihydrolipoamide succinyltransferase): odhB.

Modules complete in this genome:
  Glycine cleavage system (M00621)
  Pyruvate oxidation, pyruvate => acetyl-CoA (M00307)
  Lipoic acid biosynthesis, plants and bacteria, octanoyl-ACP => dihydrolipoyl-E2/H (M00881)
